Organism: Streptomyces hundungensis. Proteins placed by automatic annotation (unreviewed entries).

Member: phenylacetate--CoA ligase (EC 6.2.1.30). Genes: paaK (DWB77_06658, A0A387HLM7)
  2-phenylacetate + ATP + CoA = phenylacetyl-CoA + AMP + diphosphate [RHEA:20956]

Pathway: phenylacetate degradation (aromatic compound metabolism) in Streptomyces hundungensis.
